Carbohydrate-active enzymes of one genome, by CAZy family (JGI protein ids).
Glycoside Hydrolases (GH) in 213 proteins; GlycosylTransferases (GT) in 95 proteins; Polysaccharide Lyases (PL) in 6 proteins; Carbohydrate Esterases (CE) in 13 proteins; Auxiliary Activitys (AA) in 31 proteins; Carbohydrate-Binding Modules (CBM) in 46 proteins

GH1 (2): 77989; 127115
GH2 (7): 97525; 127187; 67432; 24455; 93487; 34103; 12549
GH3 (13): 74129; 136547; 12475; 25095; 109567; 8750; 74305; 140746; 125268; 122639; 25564; 82126; 86704
GH5 (5): 32448; 27047; 131384; 68509; 110087
GH5+CBM1 (1): 122377
GH7+CBM1 (2): 5304; 125125
GH10 (1): 23616
GH11 (3): 124931; 38418; 134945
GH12 (2): 124438; 97721
GH13 (3): 75171; 130860; 75754
GH13+GH133 (1): 73564
GH15 (1): 83535
GH15+CBM20 (1): 70185
GH16 (15): 56838; 34980; 103726; 80532; 136875; 95463; 70043; 142027; 93445; 140706; 66752; 136460; 111701; 100583; 41632
GH17 (5): 110434; 24326; 86437; 141702; 124460
GH18 (13): 124897; 142123; 33160; 69331; 33168; 142298; 7503; 33886; 124526; 114979; 94061; 68186; 122916
GH18+CBM1 (3): 104468; 133349; 86290
GH20 (3): 104242; 99285; 7256
GH24 (1): 37461
GH25 (1): 13308
GH27 (8): 91133; 32557; 39277; 84246; 6433; 58886; 71638; 75420
GH28 (3): 91667; 133383; 91734
GH30 (5): 90847; 134331; 74697; 11580; 93498
GH31 (4): 136825; 104546; 76309; 134448
GH35 (1): 101346
GH36 (2): 12566; 83083
GH37 (2): 102372; 99403
GH38 (1): 128386
GH39 (1): 93450
GH43+CBM66 (1): 133200
GH43+CBM91 (1): 77521
GH45+CBM1 (1): 25940
GH47 (8): 25284; 24645; 6341; 83445; 91275; 122299; 82309; 101105
GH54+CBM42 (2): 72252; 102517
GH55 (6): 93142; 25104; 73541; 9578; 7681; 68137
GH62 (1): 118070
GH63 (1): 98040
GH64 (4): 125427; 85417; 103255; 125426
GH65+CBMnc (1): 139320
GH67 (1): 90302
GH71 (2): 94877; 75378
GH71+CBM24+CBM24 (2): 108342; 131175
GH72 (3): 124639; 9074; 98936
GH72+CBM43 (2): 103899; 113858
GH74+CBM1 (1): 111943
GH75 (3): 57859; 13025; 65927
GH76 (7): 23689; 111549; 126869; 103113; 138266; 112243; 12022
GH78 (1): 74937
GH79 (4): 73238; 74991; 34542; 69609
GH81 (1): 100837
GH81+CBM92 (1): 34584
GH89 (2): 71653; 91218
GH92 (7): 90943; 25615; 94562; 71164; 90881; 6566; 8140
GH95 (4): 133728; 128297; 39268; 38400
GH105 (1): 6699
GH115 (1): 25542
GH125 (2): 126718; 12995
GH128 (4): 47723; 105655; 34405; 103747
GH132 (2): 70331; 130089
GH152 (1): 36977
GH154 (1): 7812
GH195 (2): 74989; 122648
GHnc (13): 78749; 135758; 73957; 91738; 135164; 70100; 33634; 88814; 38236; 85180; 35757; 91571; 85470
GT1 (8): 69863; 43365; 69512; 78849; 26117; 113240; 89263; 141126
GT2 (13): 26956; 79604; 114628; 139518; 80026; 137093; 136643; 98699; 82061; 140893; 142146; 71660; 117224
GT3 (1): 10473
GT4 (5): 122799; 91331; 89863; 78942; 138643
GT8 (3): 102117; 93548; 63230
GT15 (4): 90104; 24099; 91596; 96819
GT17 (1): 132604
GT20 (4): 24685; 67350; 72420; 7224
GT21 (1): 140919
GT22 (4): 102669; 31785; 130862; 24033
GT24 (1): 68830
GT31 (2): 134774; 127967
GT32 (8): 108458; 140614; 108301; 82054; 131661; 124397; 85693; 10627
GT33 (1): 5621
GT34 (2): 128320; 101874
GT35 (1): 23636
GT39 (3): 33306; 24372; 79287
GT41 (1): 10780
GT48 (1): 139875
GT50 (1): 9725
GT57 (2): 10972; 104709
GT58 (1): 72510
GT59 (1): 72561
GT62 (3): 74592; 27020; 142653
GT64 (2): 108298; 95043
GT66 (1): 107533
GT69 (3): 86661; 33307; 37010
GT71 (1): 132828
GT76 (1): 6176
GT90 (6): 126463; 58243; 67836; 89128; 130510; 93384
GTnc (9): 113118; 72094; 78485; 67984; 103444; 142026; 101599; 136983; 39417
PL7 (2): 86743; 68025
PL8 (1): 12151
PL20 (2): 67965; 39997
PL38 (1): 92233
CE4 (1): 127278
CE5 (3): 94461; 76732; 88887
CE5+CBM1 (1): 139631
CE9 (1): 112537
CE16 (2): 5643; 136770
CEnc (2): 128705; 134377
AA1 (8): 86804; 104845; 36885; 104519; 68144; 88862; 92940; 127356
AA2 (1): 111772
AA3 (12): 114246; 104503; 132747; 77783; 77360; 33760; 93273; 7186; 102228; 114133; 115811; 115868
AA5 (1): 26844
AA6 (1): 23472
AA9 (2): 75252; 122518
AA9+CBM1 (1): 139633
AA11 (3): 135815; 71162; 97768
AA12 (1): 36756
AA14 (1): 128025
CBM1 (2): 104220; 121449
CBM1+CE15 (1): 125575
CBM1+GH5 (1): 72489
CBM1+GH6 (1): 122470
CBM18+CE4 (1): 79572
CBM18+CE4+CBM18 (1): 63926
CBM18+GH16 (1): 96805
CBM18+GH18 (1): 69611
CBM21 (1): 8883
CBM48 (2): 102911; 104002
CBM48+GH13 (1): 114146
CBM50 (2): 123136; 124989
CBM50+CBM18+GH18 (1): 127688
CBM50+CBM50 (1): 31625
CBM50+CBM50+CBM18+GH18 (1): 130024
CBM50+CBM50+CBM50+CBM50 (1): 42906
CBM50+GH18 (1): 79622
CBM66+CBM66 (1): 8591
CBMnc (2): 86525; 6904

This is Trichoderma reesei RUT C-30 v1 (TrireRUTC30_1).